MapMan bin: DNA damage response > nucleotide excision repair (NER) > global genome nucleotide excision repair (GG-NER) > multifunctional centrin (CEN1/2)
Species: Gossypium hirsutum
Database: MapMan bin assignment (PLAZA 5.0)
Identifier: 14.6.1.1
Parent bin: DNA damage response > nucleotide excision repair (NER) > global genome nucleotide excision repair (GG-NER)

Genes assigned to this bin (5):
- Gohir.A10G092100
- Gohir.A11G192100
- Gohir.D03G022050
- Gohir.D10G096300
- Gohir.D11G198550
